Pyridoxal 5'-phosphate biosynthesis in Drepanopeziza brunnea f. sp. 'multigermtubi' MB_m1

Class: Cofactor biosynthesis. Proteins placed by automatic annotation (unreviewed entries).

Member: pyridoxal 5'-phosphate synthase (glutamine hydrolyzing) (EC 4.3.3.6). Genes: MBM_05298 (K1XVU2)
  aldehydo-D-ribose 5-phosphate + D-glyceraldehyde 3-phosphate + L-glutamine = pyridoxal 5'-phosphate + L-glutamate + phosphate + 3 H2O + H(+) [RHEA:31507]
